Organism: Streptomyces malaysiense. Proteins placed by automatic annotation (unreviewed entries).

Sub-pathway: L-valine from pyruvate
Step 1 of 4: acetolactate synthase (EC 2.2.1.6). Genes: VT52_002665 (A0A1J4Q9F8), VT52_002670 (A0A1J4QA99)
  2 pyruvate + H(+) = (2S)-2-acetolactate + CO2 [RHEA:25249]
Step 2 of 4: ketol-acid reductoisomerase (NADP(+)) (EC 1.1.1.86); ketol-acid reductoisomerase [NAD(P)(+)] (EC 1.1.1.383). Genes: ilvC (VT52_002675, A0A1J4QA94)
  (2R)-2,3-dihydroxy-3-methylbutanoate + NADP(+) = (2S)-2-acetolactate + NADPH + H(+) [RHEA:22068]
  (2R,3R)-2,3-dihydroxy-3-methylpentanoate + NADP(+) = (S)-2-ethyl-2-hydroxy-3-oxobutanoate + NADPH + H(+) [RHEA:13493]
Step 3 of 4: dihydroxy-acid dehydratase (EC 4.2.1.9). Genes: ilvD (VT52_032840, A0A1J4PRM4)
  (2R,3R)-2,3-dihydroxy-3-methylpentanoate = (S)-3-methyl-2-oxopentanoate + H2O [RHEA:27694]
  (2R)-2,3-dihydroxy-3-methylbutanoate = 3-methyl-2-oxobutanoate + H2O [RHEA:24809]
Step 4 of 4: branched-chain-amino-acid transaminase (EC 2.6.1.42). Genes: ilvE (VT52_023445, A0A1J4PWU3)
  L-leucine + 2-oxoglutarate = 4-methyl-2-oxopentanoate + L-glutamate [RHEA:18321]
  L-valine + 2-oxoglutarate = 3-methyl-2-oxobutanoate + L-glutamate [RHEA:24813]
  L-isoleucine + 2-oxoglutarate = (S)-3-methyl-2-oxopentanoate + L-glutamate [RHEA:24801]
Step 4 of 4: branched-chain-amino-acid transaminase (EC 2.6.1.42). Genes: VT52_002735 (A0A1J4Q7K9)
  L-isoleucine + 2-oxoglutarate = (S)-3-methyl-2-oxopentanoate + L-glutamate [RHEA:24801]
  L-valine + 2-oxoglutarate = 3-methyl-2-oxobutanoate + L-glutamate [RHEA:24813]
  L-leucine + 2-oxoglutarate = 4-methyl-2-oxopentanoate + L-glutamate [RHEA:18321]

Pathway: L-valine biosynthesis (amino-acid biosynthesis) in Streptomyces malaysiense.
